FMN biosynthesis in Thalassospira lohafexi

Class: Cofactor biosynthesis. Proteins placed by automatic annotation (unreviewed entries).

Sub-pathway: FMN from riboflavin (ATP route)
Step 1 of 1: riboflavin kinase (EC 2.7.1.26); FAD synthase (EC 2.7.7.2). Genes: COO92_01200 (A0A2N3LB69)
  riboflavin + ATP = FMN + ADP + H(+) [RHEA:14357]
  FMN + ATP + H(+) = FAD + diphosphate [RHEA:17237]
